A KEGG organism pathway
Organism: Poseidonibacter parvus (Prokaryotes > Bacteria > Campylobacterota > Poseidonibacter)
Genes are placed on KEGG's reference pathway by orthology. The organism may not use every step.

Reactions:
  3-Chloro-2-methyldienelactone => 3-Chloro-2-methylmaleylacetate. 3-Chloro-2-methyldienelactone + H2O <=> 3-Chloro-2-methylmaleylacetate (R09220, EC 3.1.1.45). Catalysed by carboxymethylenebutenolidase: LPB137_05695.
  2-Chloro-5-methyl-cis-dienelactone => 2-Chloro-5-methylmaleylacetate. 2-Chloro-5-methyl-cis-dienelactone + H2O <=> 2-Chloro-5-methylmaleylacetate (R09222, EC 3.1.1.45). Catalysed by carboxymethylenebutenolidase: LPB137_05695.

The pathway described above: Toluene degradation - Poseidonibacter parvus
KEGG pathway alp00623
Class: Metabolism > Xenobiotics biodegradation and metabolism
